1-deoxy-D-xylulose 5-phosphate biosynthesis in Streptomyces nanshensis

Class: Metabolic intermediate biosynthesis. Proteins placed by automatic annotation (unreviewed entries).

Sub-pathway: 1-deoxy-D-xylulose 5-phosphate from D-glyceraldehyde 3-phosphate and pyruvate
Step 1 of 1: 1-deoxy-D-xylulose-5-phosphate synthase (EC 2.2.1.7). Genes: dxs (AN218_24360, A0A1E7KYC7), dxs (AN218_11020, A0A1E7L6S8), dxs (AN221_22665, A0A1E7LQM5)
  D-glyceraldehyde 3-phosphate + pyruvate + H(+) = 1-deoxy-D-xylulose 5-phosphate + CO2 [RHEA:12605]
